A KEGG organism pathway
Organism: Brevundimonas bullata (Prokaryotes > Bacteria > Alphaproteobacteria > Brevundimonas)
The steps and any description are KEGG's general ones. This genome's genes are matched to them by orthology.

Reaction sequence 1 (genes listed for only part of it)
Step 1: GTP => Formamidopyrimidine nucleoside triphosphate. GTP + H2O <=> Formamidopyrimidine nucleoside triphosphate (R00428, EC 3.5.4.16). Catalysed by GTP cyclohydrolase IA: folE (U0030_03380), folE (U0030_12265).
Step 2: Formamidopyrimidine nucleoside triphosphate => 2,5-Diaminopyrimidine nucleoside triphosphate. Formamidopyrimidine nucleoside triphosphate + H2O <=> 2,5-Diaminopyrimidine nucleoside triphosphate + Formate (R05046, EC 3.5.4.16). Catalysed by GTP cyclohydrolase IA: folE.
Step 3: 2,5-Diaminopyrimidine nucleoside triphosphate <=> 2,5-Diamino-6-(5'-triphosphoryl-3',4'-trihydroxy-2'-oxopentyl)-amino-4-oxopyrimidine (R05048, EC 3.5.4.16). Catalysed by GTP cyclohydrolase IA: folE.
Step 4: 2,5-Diamino-6-(5'-triphosphoryl-3',4'-trihydroxy-2'-oxopentyl)-amino-4-oxopyrimidine => 7,8-Dihydroneopterin 3'-triphosphate. 7,8-Dihydroneopterin 3'-triphosphate + H2O <=> 2,5-Diamino-6-(5'-triphosphoryl-3',4'-trihydroxy-2'-oxopentyl)-amino-4-oxopyrimidine (R04639, EC 3.5.4.16). Catalysed by GTP cyclohydrolase IA: folE.
Step 5: 7,8-Dihydroneopterin 3'-triphosphate => Dihydroneopterin phosphate. Reaction R04638. No gene is listed for this step.
Step 6: Dihydroneopterin phosphate => 7,8-Dihydroneopterin. Reaction R04621. No gene is listed for this step.
Alternative to steps 5-6: 7,8-Dihydroneopterin 3'-triphosphate => 7,8-Dihydroneopterin. 7,8-Dihydroneopterin 3'-triphosphate + 3 H2O <=> 7,8-Dihydroneopterin + 3 Orthophosphate (R04620, EC 3.1.3.1). Catalysed by alkaline phosphatase D: family.
Step 7: 7,8-Dihydroneopterin => 6-(Hydroxymethyl)-7,8-dihydropterin. 7,8-Dihydroneopterin <=> Glycolaldehyde + 6-(Hydroxymethyl)-7,8-dihydropterin (R03504, EC 4.1.2.25). Catalysed by 7,8-dihydroneopterin aldolase/epimerase/oxygenase: folB (U0030_12615), U0030_12630.
Step 8: 6-(Hydroxymethyl)-7,8-dihydropterin => 6-Hydroxymethyl-7,8-dihydropterin diphosphate. ATP + 6-(Hydroxymethyl)-7,8-dihydropterin <=> AMP + 6-Hydroxymethyl-7,8-dihydropterin diphosphate (R03503, EC 2.7.6.3). Catalysed by 2-amino-4-hydroxy-6-hydroxymethyldihydropteridine diphosphokinase: folK (U0030_09345).
Step 9: From the product of step 7: 6-(Hydroxymethyl)-7,8-dihydropterin => Dihydropteroate. 6-(Hydroxymethyl)-7,8-dihydropterin + 4-Aminobenzoate <=> Dihydropteroate + H2O (R03066, EC 2.5.1.15). Catalysed by dihydropteroate synthase: folP (U0030_01825).
Step 10: From the product of step 8: 6-Hydroxymethyl-7,8-dihydropterin diphosphate => Dihydropteroate. 6-Hydroxymethyl-7,8-dihydropterin diphosphate + 4-Aminobenzoate <=> Diphosphate + Dihydropteroate (R03067, EC 2.5.1.15). Catalysed by dihydropteroate synthase: folP.
Step 11: Dihydropteroate => Dihydrofolate. ATP + Dihydropteroate + L-Glutamate <=> ADP + Orthophosphate + Dihydrofolate (R02237, EC 6.3.2.12, 6.3.2.17). Catalysed by dihydrofolate synthase / folylpolyglutamate synthase: U0030_14600.
Step 12: Dihydrofolate <=> Tetrahydrofolate. Tetrahydrofolate + NAD+ <=> Dihydrofolate + NADH + H+ (R00936, EC 1.5.1.3). Catalysed by dihydrofolate reductase: U0030_07020. Alternatively: Tetrahydrofolate + NADP+ <=> Dihydrofolate + NADPH + H+ (R00939, EC 1.5.1.3). Catalysed by dihydrofolate reductase: U0030_07020.

Reaction sequence 2
Step 1: GTP => Formamidopyrimidine nucleoside triphosphate. Reaction R00428 (folE), as in step 1 of reaction sequence 1.
Step 2: Formamidopyrimidine nucleoside triphosphate => 2,5-Diaminopyrimidine nucleoside triphosphate. Reaction R05046 (folE), as in step 2 of reaction sequence 1.
Step 3: 2,5-Diaminopyrimidine nucleoside triphosphate => 2,5-Diamino-6-(5'-triphosphoryl-3',4'-trihydroxy-2'-oxopentyl)-amino-4-oxopyrimidine. Reaction R05048 (folE), as in step 3 of reaction sequence 1.
Step 4: 2,5-Diamino-6-(5'-triphosphoryl-3',4'-trihydroxy-2'-oxopentyl)-amino-4-oxopyrimidine => 7,8-Dihydroneopterin 3'-triphosphate. Reaction R04639 (folE), as in step 4 of reaction sequence 1.
Step 5: 7,8-Dihydroneopterin 3'-triphosphate => 6-Carboxy-5,6,7,8-tetrahydropterin. 7,8-Dihydroneopterin 3'-triphosphate + H2O <=> 6-Carboxy-5,6,7,8-tetrahydropterin + Acetaldehyde + Triphosphate (R09959, EC 4.1.2.50). Catalysed by 6-pyruvoyltetrahydropterin/6-carboxytetrahydropterin synthase: U0030_12620.
Step 6: 6-Carboxy-5,6,7,8-tetrahydropterin => 7-Carboxy-7-carbaguanine. 6-Carboxy-5,6,7,8-tetrahydropterin <=> 7-Carboxy-7-carbaguanine + Ammonia (R10002, EC 4.3.99.3). Catalysed by 7-carboxy-7-deazaguanine synthase: queE (U0030_09985).
Step 7: 7-Carboxy-7-carbaguanine => 7-Cyano-7-carbaguanine. 2 ATP + Ammonia + 7-Carboxy-7-carbaguanine <=> 2 AMP + 2 Diphosphate + 7-Cyano-7-carbaguanine (R09978, EC 6.3.4.20). Catalysed by 7-cyano-7-deazaguanine synthase: queC (U0030_09990).
Step 8: 7-Cyano-7-carbaguanine => 7-Aminomethyl-7-carbaguanine. 7-Aminomethyl-7-carbaguanine + 2 NADP+ <=> 7-Cyano-7-carbaguanine + 2 NADPH + 2 H+ (R07605, EC 1.7.1.13). Catalysed by 7-cyano-7-deazaguanine reductase: queF (U0030_05170).

Further reactions
GTP => 2,5-Diamino-6-(5-phospho-D-ribosylamino)pyrimidin-4(3H)-one. GTP + 4 H2O <=> Formate + 2,5-Diamino-6-(5-phospho-D-ribosylamino)pyrimidin-4(3H)-one + 2 Orthophosphate (R00425, EC 3.5.4.25). Catalysed by 3,4-dihydroxy 2-butanone 4-phosphate synthase / GTP cyclohydrolase II: ribB (U0030_06185).
7,8-Dihydroneopterin 3'-triphosphate => 6-Pyruvoyltetrahydropterin. 7,8-Dihydroneopterin 3'-triphosphate <=> 6-Pyruvoyltetrahydropterin + Triphosphate (R04286, EC 4.2.3.12). Catalysed by 6-pyruvoyltetrahydropterin/6-carboxytetrahydropterin synthase: U0030_12620.
7,8-Dihydroneopterin => 7,8-Dihydroxanthopterin. 7,8-Dihydroneopterin + Oxygen <=> 7,8-Dihydroxanthopterin + Formate + Glycolaldehyde (R11037, EC 1.13.11.81). Catalysed by 7,8-dihydroneopterin aldolase/epimerase/oxygenase: folB, U0030_12630.
7,8-Dihydroneopterin <=> 7,8-Dihydromonapterin (R11073, EC 5.1.99.8). Catalysed by 7,8-dihydroneopterin aldolase/epimerase/oxygenase: folB, U0030_12630.
Dihydrofolate <=> Folate. Dihydrofolate + NAD+ <=> Folate + NADH + H+ (R02235, EC 1.5.1.3). Catalysed by dihydrofolate reductase: U0030_07020.
Folate => Tetrahydrofolate. Tetrahydrofolate + 2 NAD+ <=> Folate + 2 NADH + 2 H+ (R00937, EC 1.5.1.3). Catalysed by dihydrofolate reductase: U0030_07020.
Tetrahydrofolate <=> THF-L-glutamate. ATP + Tetrahydrofolate + L-Glutamate <=> ADP + Orthophosphate + THF-L-glutamate (R00942, EC 6.3.2.17). Catalysed by dihydrofolate synthase / folylpolyglutamate synthase: U0030_14600.
Folate => Tetrahydrofolate. Tetrahydrofolate + 2 NADP+ <=> Folate + 2 NADPH + 2 H+ (R00940, EC 1.5.1.3). Catalysed by dihydrofolate reductase: U0030_07020.
Dihydrofolate <=> Folate. Dihydrofolate + NADP+ <=> Folate + NADPH + H+ (R02236, EC 1.5.1.3). Catalysed by dihydrofolate reductase: U0030_07020.
Tetrahydrobiopterin => 4a-Hydroxytetrahydrobiopterin. L-Phenylalanine + Tetrahydrobiopterin + Oxygen <=> L-Tyrosine + 4a-Hydroxytetrahydrobiopterin (R07211, EC 1.14.16.1). Catalysed by phenylalanine-4-hydroxylase: phhA (U0030_10185).
4a-Hydroxytetrahydrobiopterin => Dihydrobiopterin. 4a-Hydroxytetrahydrobiopterin <=> Dihydrobiopterin + H2O (R04734, EC 4.2.1.96). Catalysed by 4a-hydroxytetrahydrobiopterin dehydratase: U0030_13960.
7,8-Dihydrobiopterin => Tetrahydrobiopterin. Tetrahydrobiopterin + NADP+ <=> 7,8-Dihydrobiopterin + NADPH + H+ (R11765, EC 1.5.1.3). Catalysed by dihydrofolate reductase: U0030_07020.
Chorismate => 4-Amino-4-deoxychorismate. Chorismate + L-Glutamine <=> 4-Amino-4-deoxychorismate + L-Glutamate (R01716, EC 2.6.1.85). Catalysed by para-aminobenzoate synthetase component I: U0030_14470.
THF-polyglutamate <=> THF-polyglutamate. ATP + THF-polyglutamate(n) + L-Glutamate <=> ADP + Orthophosphate + THF-polyglutamate(n+1) (R04241, EC 6.3.2.17). Catalysed by dihydrofolate synthase / folylpolyglutamate synthase: U0030_14600.

Other genes on the map
U0030_05840: alkaline phosphatase
[EC:3.1.3.1]
U0030_06040: alkaline phosphatase

This pathway is Folate biosynthesis - Brevundimonas bullata.
KEGG pathway bbul00790
Class: Metabolism > Metabolism of cofactors and vitamins

Modules complete in this genome
Tetrahydrofolate biosynthesis, GTP => THF (M00126)
PreQ1 biosynthesis, GTP => 7-Aminomethyl-7-deazaguanine (M00988)
